A KEGG organism pathway
Organism: Alistipes sp. dk3624 (Prokaryotes > Bacteria > Bacteroidota > Alistipes)
Genes are placed on KEGG's reference pathway by orthology. The organism may not use every step.

Reaction sequence 1
1) D-Glucose 1-phosphate => dTDP-glucose. dTTP + D-Glucose 1-phosphate <=> Diphosphate + dTDP-glucose (R02328, EC 2.7.7.24). Catalysed by glucose-1-phosphate thymidylyltransferase: rfbA (GFH31_03555).
2) dTDP-glucose => dTDP-4-oxo-6-deoxy-D-glucose. dTDP-glucose <=> dTDP-4-oxo-6-deoxy-D-glucose + H2O (R06513, EC 4.2.1.46). Catalysed by dTDP-glucose 4,6-dehydratase: rfbB (GFH31_10035), rfbB (GFH31_03540).
3) dTDP-4-oxo-6-deoxy-D-glucose <=> dTDP-4-dehydro-beta-L-rhamnose (R06514, EC 5.1.3.13). Catalysed by dTDP-4-dehydrorhamnose 3,5-epimerase: rfbC (GFH31_03550).
4) dTDP-4-dehydro-beta-L-rhamnose => dTDP-L-rhamnose. dTDP-L-rhamnose + NADP+ <=> dTDP-4-dehydro-beta-L-rhamnose + NADPH + H+ (R02777, EC 1.1.1.133). Catalysed by dTDP-4-dehydrorhamnose reductase: rfbD (GFH31_03545).

Further reactions
  D-Glucose 1-phosphate <=> D-Glucose 6-phosphate (R08639, EC 5.4.2.2). Catalysed by phosphoglucomutase: GFH31_12785.
  1D-myo-Inositol 3-phosphate => myo-Inositol. 1D-myo-Inositol 3-phosphate + H2O <=> myo-Inositol + Orthophosphate (R01187, EC 3.1.3.25). Catalysed by myo-inositol-1(or 4)-monophosphatase: GFH31_02115.
  myo-Inositol => 2,4,6/3,5-Pentahydroxycyclohexanone. myo-Inositol + NAD+ <=> 2,4,6/3,5-Pentahydroxycyclohexanone + NADH + H+ (R01183, EC 1.1.1.18). Catalysed by myo-inositol 2-dehydrogenase / D-chiro-inositol 1-dehydrogenase: GFH31_06015, GFH31_12505.
  D-Glucose => D-Glucose 6-phosphate. ATP + D-Glucose <=> ADP + D-Glucose 6-phosphate (R00299, EC 2.7.1.2). Catalysed by glucokinase: GFH31_05330, GFH31_09680.

Name of this pathway: Streptomycin biosynthesis - Alistipes sp. dk3624
KEGG pathway ald00521
Class: Metabolism > Biosynthesis of other secondary metabolites

Modules complete in this genome
  dTDP-L-Rha biosynthesis, Glc-1P => dTDP-L-Rha (M00793)
